Organism: Bremerella volcania. Proteins placed by automatic annotation (unreviewed entries).

Sub-pathway: D-ribose 5-phosphate from beta-D-ribopyranose
Step 2 of 2: ribokinase (EC 2.7.1.15). Genes: rbsK (Pan97_27060, A0A518C8Y3)
  D-ribose + ATP = D-ribose 5-phosphate + ADP + H(+) [RHEA:13697]

Pathway: D-ribose degradation (carbohydrate metabolism) in Bremerella volcania.
